# Fam107a
Organism: Mus musculus (translated from human by orthology)
Evidence: text mining, prediction, high-throughput screens or automatic expansion of pathway diagrams; not curated as such by hand
Identifier: Q78TU8
Protein name: Actin-associated protein FAM107A

Text-mined or predicted regulation:
Transcription factors without a cited paper, each regulates transcription of Fam107a: Cebpa, Ctcf, E2f1, Egr1, Stat1 [PAZAR, DoRothEA confidence D]